Purine nucleoside salvage in Frankia torreyi

Class: Purine metabolism. Proteins placed by automatic annotation (unreviewed entries).

Member: purine-nucleoside phosphorylase (EC 2.4.2.1). Genes: FF36_01580 (A0A0D8BLA1)
  a purine 2'-deoxy-D-ribonucleoside + phosphate = a purine nucleobase + 2-deoxy-alpha-D-ribose 1-phosphate [RHEA:36431]
